EMBL GEMs Cellulophaga tyrosinoxydans DSM 21164: Glycerophospholipid metabolism
Organism: Cellulophaga tyrosinoxydans DSM 21164
95 reactions and 12 genes.
The model file names no subsystems; reactions are grouped by the subsystem or pathway that their identifiers have in BiGG, VMH, KEGG or MetaCyc, so a group may be only a fragment of its pathway.

1. Glycerophosphodiester phosphodiesterase (Glycerophosphoglycerol) (GPDDA4), EC 3.1.4.46
   Glycerophosphoglycerol + H2O -> Glycerol + Glycerol 3-phosphate + H+  (cytosol)
   Genes: WP_084060541.1

2. Glycerol-3-phosphate acyltransferase (C12:0) (G3PAT120), EC 2.3.1.15
   Dodecanoyl-ACP (n-C12:0ACP) + Glycerol 3-phosphate -> 1-dodecanoyl-sn-glycerol 3-phosphate + Acyl carrier protein  (cytosol)

3. 1-tetradecanoyl-sn-glycerol 3-phosphate O-acyltransferase (n-C12:0) (AGPAT120), EC 2.3.1.51
   1-dodecanoyl-sn-glycerol 3-phosphate + Dodecanoyl-ACP (n-C12:0ACP) -> Acyl carrier protein + 1,2-didodecanoyl-sn-glycerol 3-phosphate  (cytosol)
   Genes: WP_084060090.1 or WP_084061305.1 or WP_084061350.1

4. CDP-diacylglycerol synthetase (n-C12:0) (DASYN120), EC 2.7.7.41
   CTP + H+ + 1,2-didodecanoyl-sn-glycerol 3-phosphate -> CDP-1,2-didodecanoylglycerol + Diphosphate  (cytosol)
   Genes: WP_084059319.1 or WP_084062917.1

5. Phosphatidylglycerol synthase (n-C12:0) (PGSA120), EC 2.7.8.5
   CDP-1,2-didodecanoylglycerol + Glycerol 3-phosphate -> CMP + H+ + Phosphatidylglycerophosphate (didodecanoyl, n-C12:0)  (cytosol)

6. Phosphatidylglycerol phosphate phosphatase (n-C14:0) (PGPP120), EC 3.1.3.27
   H2O + Phosphatidylglycerophosphate (didodecanoyl, n-C12:0) -> Phosphatidylglycerol (didodecanoyl, n-C12:0) + Phosphate  (cytosol)

7. Phosphatidylserine syntase (n-C12:0) (PSSA120), EC 2.7.8.8
   CDP-1,2-didodecanoylglycerol + L-Serine -> CMP + H+ + Phosphatidylserine (didodecanoyl, n-C12:0)  (cytosol)
   Genes: WP_084062825.1

8. Phosphatidylserine decarboxylase (n-C12:0) (PSD120), EC 4.1.1.65
   H+ + Phosphatidylserine (didodecanoyl, n-C12:0) -> CO2 + Phosphatidylethanolamine (didodecanoyl, n-C12:0)  (cytosol)
   Genes: WP_084059320.1

9. Glycerol-3-phosphate acyltransferase (C14:0) (G3PAT140), EC 2.3.1.15
   Glycerol 3-phosphate + Myristoyl-ACP (n-C14:0ACP) -> 1-tetradecanoyl-sn-glycerol 3-phosphate + Acyl carrier protein  (cytosol)

10. 1-tetradecanoyl-sn-glycerol 3-phosphate O-acyltransferase (n-C14:0) (AGPAT140), EC 2.3.1.51
   1-tetradecanoyl-sn-glycerol 3-phosphate + Myristoyl-ACP (n-C14:0ACP) -> Acyl carrier protein + 1,2-ditetradecanoyl-sn-glycerol 3-phosphate  (cytosol)
   Genes: WP_084060090.1 or WP_084061350.1

11. CDP-diacylglycerol synthetase (n-C14:0) (DASYN140), EC 2.7.7.41
   CTP + H+ + 1,2-ditetradecanoyl-sn-glycerol 3-phosphate -> CDP-1,2-ditetradecanoylglycerol + Diphosphate  (cytosol)
   Genes: WP_084059319.1 or WP_084062917.1

12. Phosphatidylglycerol synthase (n-C14:0) (PGSA140)
   CDP-1,2-ditetradecanoylglycerol + Glycerol 3-phosphate -> CMP + H+ + Phosphatidylglycerophosphate (ditetradecanoyl, n-C14:0)  (cytosol)

13. Phosphatidylglycerol phosphate phosphatase (n-C14:0) (PGPP140)
   H2O + Phosphatidylglycerophosphate (ditetradecanoyl, n-C14:0) -> Phosphatidylglycerol (ditetradecanoyl, n-C14:0) + Phosphate  (cytosol)

14. Phosphatidylserine syntase (n-C14:0) (PSSA140)
   CDP-1,2-ditetradecanoylglycerol + L-Serine -> CMP + H+ + Phosphatidylserine (ditetradecanoyl, n-C14:0)  (cytosol)
   Genes: WP_084062825.1

15. Phosphatidylserine decarboxylase (n-C14:0) (PSD140)
   H+ + Phosphatidylserine (ditetradecanoyl, n-C14:0) -> CO2 + Phosphatidylethanolamine (ditetradecanoyl, n-C14:0)  (cytosol)
   Genes: WP_084059320.1

16. Glycerol-3-phosphate acyltransferase (C14:1) (G3PAT141), EC 2.3.1.15
   Glycerol 3-phosphate + Cis-tetradec-7-enoyl-[acyl-carrier protein] (n-C14:1) -> 1-tetradec-7-enoyl-sn-glycerol 3-phosphate + Acyl carrier protein  (cytosol)

17. 1-tetradec-7-enoyl-sn-glycerol 3-phosphate O-acyltransferase (n-C14:1) (AGPAT141), EC 2.3.1.51
   1-tetradec-7-enoyl-sn-glycerol 3-phosphate + Cis-tetradec-7-enoyl-[acyl-carrier protein] (n-C14:1) -> Acyl carrier protein + 1,2-ditetradec-7-enoyl-sn-glycerol 3-phosphate  (cytosol)
   Genes: WP_084061350.1

18. CDP-diacylglycerol synthetase (n-C14:1) (DASYN141), EC 2.7.7.41
   CTP + H+ + 1,2-ditetradec-7-enoyl-sn-glycerol 3-phosphate -> CDP-1,2-ditetradec-7-enoylglycerol + Diphosphate  (cytosol)
   Genes: WP_084059319.1

19. Phosphatidylglycerol synthase (n-C14:1) (PGSA141)
   CDP-1,2-ditetradec-7-enoylglycerol + Glycerol 3-phosphate -> CMP + H+ + Phosphatidylglycerophosphate (ditetradec-7-enoyl, n-C14:1)  (cytosol)

20. Phosphatidylglycerol phosphate phosphatase (n-C14:1) (PGPP141)
   H2O + Phosphatidylglycerophosphate (ditetradec-7-enoyl, n-C14:1) -> Phosphatidylglycerol (ditetradec-7-enoyl, n-C14:1) + Phosphate  (cytosol)

21. Phosphatidylserine syntase (n-C14:1) (PSSA141)
   CDP-1,2-ditetradec-7-enoylglycerol + L-Serine -> CMP + H+ + Phosphatidylserine (ditetradec-7-enoyl, n-C14:1)  (cytosol)

22. Phosphatidylserine decarboxylase (n-C14:1) (PSD141)
   H+ + Phosphatidylserine (ditetradec-7-enoyl, n-C14:1) -> CO2 + Phosphatidylethanolamine (ditetradec-7-enoyl, n-C14:1)  (cytosol)
   Genes: WP_084059320.1

23. Glycerol-3-phosphate acyltransferase (C16:0) (G3PAT160), EC 2.3.1.15
   Glycerol 3-phosphate + Palmitoyl-ACP (n-C16:0ACP) -> 1-hexadecanoyl-sn-glycerol 3-phosphate + Acyl carrier protein  (cytosol)

24. 1-hexadecanoyl-sn-glycerol 3-phosphate O-acyltransferase (n-C16:0) (AGPAT160), EC 2.3.1.51
   1-hexadecanoyl-sn-glycerol 3-phosphate + Palmitoyl-ACP (n-C16:0ACP) -> Acyl carrier protein + 1,2-dihexadecanoyl-sn-glycerol 3-phosphate  (cytosol)
   Genes: WP_084059951.1 or WP_084060090.1 or WP_084061305.1 or WP_084061350.1

25. CDP-diacylglycerol synthetase (n-C16:0) (DASYN160), EC 2.7.7.41
   CTP + H+ + 1,2-dihexadecanoyl-sn-glycerol 3-phosphate -> CDP-1,2-dihexadecanoylglycerol + Diphosphate  (cytosol)
   Genes: WP_084059319.1 or WP_084062917.1

26. Phosphatidylglycerol synthase (n-C16:0) (PGSA160), EC 2.7.8.5
   CDP-1,2-dihexadecanoylglycerol + Glycerol 3-phosphate -> CMP + H+ + Phosphatidylglycerophosphate (dihexadecanoyl, n-C16:0)  (cytosol)

27. Phosphatidylglycerol phosphate phosphatase (n-C16:0) (PGPP160), EC 3.1.3.27
   H2O + Phosphatidylglycerophosphate (dihexadecanoyl, n-C16:0) -> Phosphatidylglycerol (dihexadecanoyl, n-C16:0) + Phosphate  (cytosol)

28. Phosphatidylserine syntase (n-C16:0) (PSSA160), EC 2.7.8.8
   CDP-1,2-dihexadecanoylglycerol + L-Serine -> CMP + H+ + Phosphatidylserine (dihexadecanoyl, n-C16:0)  (cytosol)
   Genes: WP_084062825.1

29. Phosphatidylserine decarboxylase (n-C16:0) (PSD160), EC 4.1.1.65
   H+ + Phosphatidylserine (dihexadecanoyl, n-C16:0) -> CO2 + Phosphatidylethanolamine (dihexadecanoyl, n-C16:0)  (cytosol)
   Genes: WP_084059320.1

30. Glycerol-3-phosphate acyltransferase (C16:1) (G3PAT161), EC 2.3.1.15
   Glycerol 3-phosphate + Cis-hexadec-9-enoyl-[acyl-carrier protein] (n-C16:1) -> 1-hexadec-9-enoyl-sn-glycerol 3-phosphate + Acyl carrier protein  (cytosol)

31. 1-hexadec-7-enoyl-sn-glycerol 3-phosphate O-acyltransferase (n-C16:1) (AGPAT161), EC 2.3.1.51
   1-hexadec-9-enoyl-sn-glycerol 3-phosphate + Cis-hexadec-9-enoyl-[acyl-carrier protein] (n-C16:1) -> Acyl carrier protein + 1,2-dihexadec-9-enoyl-sn-glycerol 3-phosphate  (cytosol)
   Genes: WP_084060090.1 or WP_084061305.1 or WP_084061350.1

32. CDP-diacylglycerol synthetase (n-C16:1) (DASYN161), EC 2.7.7.41
   CTP + H+ + 1,2-dihexadec-9-enoyl-sn-glycerol 3-phosphate -> CDP-1,2-dihexadec-9-enoylglycerol + Diphosphate  (cytosol)
   Genes: WP_084059319.1 or WP_084062917.1

33. Phosphatidylglycerol synthase (n-C16:1) (PGSA161), EC 2.7.8.5
   CDP-1,2-dihexadec-9-enoylglycerol + Glycerol 3-phosphate -> CMP + H+ + Phosphatidylglycerophosphate (dihexadec-9-enoyl, n-C16:1)  (cytosol)

34. Phosphatidylglycerol phosphate phosphatase (n-C16:1) (PGPP161), EC 3.1.3.27
   H2O + Phosphatidylglycerophosphate (dihexadec-9-enoyl, n-C16:1) -> Phosphatidylglycerol (dihexadec-9-enoyl, n-C16:1) + Phosphate  (cytosol)

35. Phosphatidylserine syntase (n-C16:1) (PSSA161), EC 2.7.8.8
   CDP-1,2-dihexadec-9-enoylglycerol + L-Serine -> CMP + H+ + Phosphatidylserine (dihexadec-9-enoyl, n-C16:1)  (cytosol)
   Genes: WP_084062825.1

36. Phosphatidylserine decarboxylase (n-C16:1) (PSD161), EC 4.1.1.65
   H+ + Phosphatidylserine (dihexadec-9-enoyl, n-C16:1) -> CO2 + Phosphatidylethanolamine (dihexadec-9enoyl, n-C16:1)  (cytosol)
   Genes: WP_084059320.1

37. Glycerol-3-phosphate acyltransferase (C18:0) (G3PAT180), EC 2.3.1.15
   Glycerol 3-phosphate + Octadecanoyl-ACP (n-C18:0ACP) -> 1-octadecanoyl-sn-glycerol 3-phosphate + Acyl carrier protein  (cytosol)

38. 1-octadecanoyl-sn-glycerol 3-phosphate O-acyltransferase (n-C18:0) (AGPAT180), EC 2.3.1.51
   1-octadecanoyl-sn-glycerol 3-phosphate + Octadecanoyl-ACP (n-C18:0ACP) -> Acyl carrier protein + 1,2-dioctadecanoyl-sn-glycerol 3-phosphate  (cytosol)
   Genes: WP_084060090.1 or WP_084061305.1 or WP_084061350.1

39. CDP-diacylglycerol synthetase (n-C18:0) (DASYN180), EC 2.7.7.41
   CTP + H+ + 1,2-dioctadecanoyl-sn-glycerol 3-phosphate -> CDP-1,2-dioctadecanoylglycerol + Diphosphate  (cytosol)
   Genes: WP_084059319.1 or WP_084062917.1

40. Phosphatidylglycerol synthase (n-C18:0) (PGSA180), EC 2.7.8.5
   CDP-1,2-dioctadecanoylglycerol + Glycerol 3-phosphate -> CMP + H+ + Phosphatidylglycerophosphate (dioctadecanoyl, n-C18:0)  (cytosol)

41. Phosphatidylglycerol phosphate phosphatase (n-C18:0) (PGPP180), EC 3.1.3.27
   H2O + Phosphatidylglycerophosphate (dioctadecanoyl, n-C18:0) -> Phosphatidylglycerol (dioctadecanoyl, n-C18:0) + Phosphate  (cytosol)

42. Phosphatidylserine syntase (n-C18:0) (PSSA180), EC 2.7.8.8
   CDP-1,2-dioctadecanoylglycerol + L-Serine -> CMP + H+ + Phosphatidylserine (dioctadecanoyl, n-C18:0)  (cytosol)
   Genes: WP_084062825.1

43. Phosphatidylserine decarboxylase (n-C18:0) (PSD180), EC 4.1.1.65
   H+ + Phosphatidylserine (dioctadecanoyl, n-C18:0) -> CO2 + Phosphatidylethanolamine (dioctadecanoyl, n-C18:0)  (cytosol)
   Genes: WP_084059320.1

44. Glycerol-3-phosphate acyltransferase (C18:1) (G3PAT181), EC 2.3.1.15
   Glycerol 3-phosphate + Cis-octadec-11-enoyl-[acyl-carrier protein] (n-C18:1) -> 1-octadec-11-enoyl-sn-glycerol 3-phosphate + Acyl carrier protein  (cytosol)

45. 1-octadec-7-enoyl-sn-glycerol 3-phosphate O-acyltransferase (n-C18:1) (AGPAT181), EC 2.3.1.51
   1-octadec-11-enoyl-sn-glycerol 3-phosphate + Cis-octadec-11-enoyl-[acyl-carrier protein] (n-C18:1) -> Acyl carrier protein + 1,2-dioctadec-11-enoyl-sn-glycerol 3-phosphate  (cytosol)
   Genes: WP_084060090.1 or WP_084061305.1 or WP_084061350.1

46. CDP-diacylglycerol synthetase (n-C18:1) (DASYN181), EC 2.7.7.41
   CTP + H+ + 1,2-dioctadec-11-enoyl-sn-glycerol 3-phosphate -> CDP-1,2-dioctadec-11-enoylglycerol + Diphosphate  (cytosol)
   Genes: WP_084059319.1 or WP_084062917.1

47. Phosphatidylglycerol synthase (n-C18:1) (PGSA181), EC 2.7.8.5
   CDP-1,2-dioctadec-11-enoylglycerol + Glycerol 3-phosphate -> CMP + H+ + Phosphatidylglycerophosphate (dioctadec-11-enoyl, n-C18:1)  (cytosol)

48. Phosphatidylglycerol phosphate phosphatase (n-C18:1) (PGPP181), EC 3.1.3.27
   H2O + Phosphatidylglycerophosphate (dioctadec-11-enoyl, n-C18:1) -> Phosphatidylglycerol (dioctadec-11-enoyl, n-C18:1) + Phosphate  (cytosol)

49. Phosphatidylserine syntase (n-C18:1) (PSSA181), EC 2.7.8.8
   CDP-1,2-dioctadec-11-enoylglycerol + L-Serine -> CMP + H+ + Phosphatidylserine (dioctadec-11-enoyl, n-C18:1)  (cytosol)
   Genes: WP_084062825.1

50. Phosphatidylserine decarboxylase (n-C18:1) (PSD181), EC 4.1.1.65
   H+ + Phosphatidylserine (dioctadec-11-enoyl, n-C18:1) -> CO2 + Phosphatidylethanolamine (dioctadec-11-enoyl, n-C18:1)  (cytosol)
   Genes: WP_084059320.1

51. Glycerol-3-phosphate dehydrogenase (NAD) (G3PD1), EC 1.1.1.94
   Glycerol 3-phosphate + NAD+ <-> Dihydroxyacetone phosphate + H+ + NADH  (cytosol)
   Genes: WP_084060349.1

52. Glycerol 3 phosphate dehydrogenase  menaquinone 7 (G3PD4)
   Glycerol 3-phosphate + Menaquinone 7 -> Dihydroxyacetone phosphate + Menaquinol 7  (cytosol)
   Genes: WP_084061652.1

53. Phospholipase A2 (phosphatidate, n-C12:0) (periplasm) (PLIPA2A120pp), EC 3.1.1.4
   H2O + 1,2-didodecanoyl-sn-glycerol 3-phosphate -> 1-dodecanoyl-sn-glycerol 3-phosphate + Dodecanoate (n-C12:0) + H+  (periplasm)

54. Lysophospholipase L1 (2-acylglycerophosphotidate, n-C12:0) (periplasm) (LPLIPAL1A120pp), EC 3.1.1.5
   1-dodecanoyl-sn-glycerol 3-phosphate + H2O -> Dodecanoate (n-C12:0) + Glycerol 3-phosphate + H+  (periplasm)
   Genes: WP_084061765.1

55. Phospholipase A2 (phosphatidate, n-C14:0) (periplasm) (PLIPA2A140pp), EC 3.1.1.4
   H2O + 1,2-ditetradecanoyl-sn-glycerol 3-phosphate -> 1-tetradecanoyl-sn-glycerol 3-phosphate + H+ + Tetradecanoate (n-C14:0)  (periplasm)

56. Lysophospholipase L1 (2-acylglycerophosphotidate, n-C14:0) (periplasm) (LPLIPAL1A140pp), EC 3.1.1.5
   1-tetradecanoyl-sn-glycerol 3-phosphate + H2O -> Glycerol 3-phosphate + H+ + Tetradecanoate (n-C14:0)  (periplasm)
   Genes: WP_084061765.1

57. Phospholipase A2 (phosphatidate, n-C14:1) (periplasm) (PLIPA2A141pp), EC 3.1.1.4
   H2O + 1,2-ditetradec-7-enoyl-sn-glycerol 3-phosphate -> 1-tetradec-7-enoyl-sn-glycerol 3-phosphate + H+ + Tetradecenoate (n-C14:1)  (periplasm)

58. Lysophospholipase L1 (2-acylglycerophosphotidate, n-C14:1) (periplasm) (LPLIPAL1A141pp), EC 3.1.1.5
   1-tetradec-7-enoyl-sn-glycerol 3-phosphate + H2O -> Glycerol 3-phosphate + H+ + Tetradecenoate (n-C14:1)  (periplasm)
   Genes: WP_084061765.1

59. Phospholipase A2 (phosphatidate, n-C16:0) (periplasm) (PLIPA2A160pp), EC 3.1.1.4
   H2O + 1,2-dihexadecanoyl-sn-glycerol 3-phosphate -> 1-hexadecanoyl-sn-glycerol 3-phosphate + H+ + Hexadecanoate (n-C16:0)  (periplasm)

60. Lysophospholipase L1 (2-acylglycerophosphotidate, n-C16:0) (periplasm) (LPLIPAL1A160pp), EC 3.1.1.5
   1-hexadecanoyl-sn-glycerol 3-phosphate + H2O -> Glycerol 3-phosphate + H+ + Hexadecanoate (n-C16:0)  (periplasm)
   Genes: WP_084061765.1

61. Phospholipase A2 (phosphatidate, n-C16:1) (periplasm) (PLIPA2A161pp)
   H2O + 1,2-dihexadec-9-enoyl-sn-glycerol 3-phosphate -> 1-hexadec-9-enoyl-sn-glycerol 3-phosphate + H+ + Hexadecenoate (n-C16:1)  (periplasm)

62. Lysophospholipase L1 (2-acylglycerophosphotidate, n-C16:1) (periplasm) (LPLIPAL1A161pp)
   1-hexadec-9-enoyl-sn-glycerol 3-phosphate + H2O -> Glycerol 3-phosphate + H+ + Hexadecenoate (n-C16:1)  (periplasm)
   Genes: WP_084061765.1

63. Phospholipase A2 (phosphatidate, n-C18:0) (periplasm) (PLIPA2A180pp), EC 3.1.1.4
   H2O + 1,2-dioctadecanoyl-sn-glycerol 3-phosphate -> 1-octadecanoyl-sn-glycerol 3-phosphate + H+ + Octadecanoate (n-C18:0)  (periplasm)

64. Lysophospholipase L1 (2-acylglycerophosphotidate, n-C18:0) (periplasm) (LPLIPAL1A180pp), EC 3.1.1.5
   1-octadecanoyl-sn-glycerol 3-phosphate + H2O -> Glycerol 3-phosphate + H+ + Octadecanoate (n-C18:0)  (periplasm)
   Genes: WP_084061765.1

65. Phospholipase A2 (phosphatidate, n-C18:1) (periplasm) (PLIPA2A181pp)
   H2O + 1,2-dioctadec-11-enoyl-sn-glycerol 3-phosphate -> 1-octadec-11-enoyl-sn-glycerol 3-phosphate + H+ + Octadecenoate (n-C18:1)  (periplasm)

66. Lysophospholipase L1 (2-acylglycerophosphotidate, n-C18:1) (periplasm) (LPLIPAL1A181pp)
   1-octadec-11-enoyl-sn-glycerol 3-phosphate + H2O -> Glycerol 3-phosphate + H+ + Octadecenoate (n-C18:1)  (periplasm)
   Genes: WP_084061765.1

67. Phospholipase A2 (phosphatidylethanolamine, n-C12:0) (periplasm) (PLIPA2E120pp)
   H2O + Phosphatidylethanolamine (didodecanoyl, n-C12:0) -> 1-Acyl-sn-glycero-3-phosphoethanolamine (n-C12:0) + Dodecanoate (n-C12:0) + H+  (periplasm)

68. Lysophospholipase L1 (2-acylglycerophosphoethanolamine, n-C12:0) (periplasm) (LPLIPAL1E120pp)
   1-Acyl-sn-glycero-3-phosphoethanolamine (n-C12:0) + H2O -> Dodecanoate (n-C12:0) + Sn-Glycero-3-phosphoethanolamine + H+  (periplasm)
   Genes: WP_084061765.1

69. Phospholipase A2 (phosphatidylethanolamine, n-C14:0) (periplasm) (PLIPA2E140pp)
   H2O + Phosphatidylethanolamine (ditetradecanoyl, n-C14:0) -> 1-Acyl-sn-glycero-3-phosphoethanolamine (n-C14:0) + H+ + Tetradecanoate (n-C14:0)  (periplasm)

70. Lysophospholipase L1 (2-acylglycerophosphoethanolamine, n-C14:0) (periplasm) (LPLIPAL1E140pp)
   1-Acyl-sn-glycero-3-phosphoethanolamine (n-C14:0) + H2O -> Sn-Glycero-3-phosphoethanolamine + H+ + Tetradecanoate (n-C14:0)  (periplasm)
   Genes: WP_084061765.1

71. Phospholipase A2 (phosphatidylethanolamine, n-C14:1) (periplasm) (PLIPA2E141pp)
   H2O + Phosphatidylethanolamine (ditetradec-7-enoyl, n-C14:1) -> 1-Acyl-sn-glycero-3-phosphoethanolamine (n-C14:1) + H+ + Tetradecenoate (n-C14:1)  (periplasm)

72. Lysophospholipase L1 (2-acylglycerophosphoethanolamine, n-C14:1) (periplasm) (LPLIPAL1E141pp)
   1-Acyl-sn-glycero-3-phosphoethanolamine (n-C14:1) + H2O -> Sn-Glycero-3-phosphoethanolamine + H+ + Tetradecenoate (n-C14:1)  (periplasm)
   Genes: WP_084061765.1

73. Phospholipase A2 (phosphatidylethanolamine, n-C16:0) (periplasm) (PLIPA2E160pp)
   H2O + Phosphatidylethanolamine (dihexadecanoyl, n-C16:0) -> 1-Acyl-sn-glycero-3-phosphoethanolamine (n-C16:0) + H+ + Hexadecanoate (n-C16:0)  (periplasm)

74. Lysophospholipase L1 (2-acylglycerophosphoethanolamine, n-C16:0) (periplasm) (LPLIPAL1E160pp)
   1-Acyl-sn-glycero-3-phosphoethanolamine (n-C16:0) + H2O -> Sn-Glycero-3-phosphoethanolamine + H+ + Hexadecanoate (n-C16:0)  (periplasm)
   Genes: WP_084061765.1

75. Phospholipase A2 (phosphatidylethanolamine, n-C16:1) (periplasm) (PLIPA2E161pp)
   H2O + Phosphatidylethanolamine (dihexadec-9enoyl, n-C16:1) -> 1-Acyl-sn-glycero-3-phosphoethanolamine (n-C16:1) + H+ + Hexadecenoate (n-C16:1)  (periplasm)

76. Lysophospholipase L1 (2-acylglycerophosphoethanolamine, n-C16:1) (periplasm) (LPLIPAL1E161pp)
   1-Acyl-sn-glycero-3-phosphoethanolamine (n-C16:1) + H2O -> Sn-Glycero-3-phosphoethanolamine + H+ + Hexadecenoate (n-C16:1)  (periplasm)
   Genes: WP_084061765.1

77. Phospholipase A2 (phosphatidylethanolamine, n-C18:0) (periplasm) (PLIPA2E180pp)
   H2O + Phosphatidylethanolamine (dioctadecanoyl, n-C18:0) -> 1-Acyl-sn-glycero-3-phosphoethanolamine (n-C18:0) + H+ + Octadecanoate (n-C18:0)  (periplasm)

78. Lysophospholipase L1 (2-acylglycerophosphoethanolamine, n-C18:0) (periplasm) (LPLIPAL1E180pp)
   1-Acyl-sn-glycero-3-phosphoethanolamine (n-C18:0) + H2O -> Sn-Glycero-3-phosphoethanolamine + H+ + Octadecanoate (n-C18:0)  (periplasm)
   Genes: WP_084061765.1

79. Phospholipase A2 (phosphatidylethanolamine, n-C18:1) (periplasm) (PLIPA2E181pp)
   H2O + Phosphatidylethanolamine (dioctadec-11-enoyl, n-C18:1) -> 1-Acyl-sn-glycero-3-phosphoethanolamine (n-C18:1) + H+ + Octadecenoate (n-C18:1)  (periplasm)

80. Lysophospholipase L1 (2-acylglycerophosphoethanolamine, n-C18:1) (periplasm) (LPLIPAL1E181pp)
   1-Acyl-sn-glycero-3-phosphoethanolamine (n-C18:1) + H2O -> Sn-Glycero-3-phosphoethanolamine + H+ + Octadecenoate (n-C18:1)  (periplasm)
   Genes: WP_084061765.1

81. Phospholipase A2 (phosphatidylglycerol, n-C12:0) (periplasm) (PLIPA2G120pp)
   H2O + Phosphatidylglycerol (didodecanoyl, n-C12:0) -> 1-Acyl-sn-glycero-3-phosphoglycerol (n-C12:0) + Dodecanoate (n-C12:0) + H+  (periplasm)

82. Lysophospholipase L1 (2-acylglycerophosphoglycerol, n-C12:0) (periplasm) (LPLIPAL1G120pp)
   1-Acyl-sn-glycero-3-phosphoglycerol (n-C12:0) + H2O -> Dodecanoate (n-C12:0) + Glycerophosphoglycerol + H+  (periplasm)
   Genes: WP_084061765.1

83. Phospholipase A2 (phosphatidylglycerol, n-C14:0) (periplasm) (PLIPA2G140pp)
   H2O + Phosphatidylglycerol (ditetradecanoyl, n-C14:0) -> 1-Acyl-sn-glycero-3-phosphoglycerol (n-C14:0) + H+ + Tetradecanoate (n-C14:0)  (periplasm)

84. Lysophospholipase L1 (2-acylglycerophosphoglycerol, n-C14:0) (periplasm) (LPLIPAL1G140pp)
   1-Acyl-sn-glycero-3-phosphoglycerol (n-C14:0) + H2O -> Glycerophosphoglycerol + H+ + Tetradecanoate (n-C14:0)  (periplasm)
   Genes: WP_084061765.1

85. Phospholipase A2 (phosphatidylglycerol, n-C14:1) (periplasm) (PLIPA2G141pp)
   H2O + Phosphatidylglycerol (ditetradec-7-enoyl, n-C14:1) -> 1-Acyl-sn-glycero-3-phosphoglycerol (n-C14:1) + H+ + Tetradecenoate (n-C14:1)  (periplasm)

86. Lysophospholipase L1 (2-acylglycerophosphoglycerol, n-C14:1) (periplasm) (LPLIPAL1G141pp)
   1-Acyl-sn-glycero-3-phosphoglycerol (n-C14:1) + H2O -> Glycerophosphoglycerol + H+ + Tetradecenoate (n-C14:1)  (periplasm)
   Genes: WP_084061765.1

87. Phospholipase A2 (phosphatidylglycerol, n-C16:0) (periplasm) (PLIPA2G160pp)
   H2O + Phosphatidylglycerol (dihexadecanoyl, n-C16:0) -> 1-Acyl-sn-glycero-3-phosphoglycerol (n-C16:0) + H+ + Hexadecanoate (n-C16:0)  (periplasm)

88. Lysophospholipase L1 (2-acylglycerophosphoglycerol, n-C16:0) (periplasm) (LPLIPAL1G160pp)
   1-Acyl-sn-glycero-3-phosphoglycerol (n-C16:0) + H2O -> Glycerophosphoglycerol + H+ + Hexadecanoate (n-C16:0)  (periplasm)
   Genes: WP_084061765.1

89. Phospholipase A2 (phosphatidylglycerol, n-C16:1) (periplasm) (PLIPA2G161pp)
   H2O + Phosphatidylglycerol (dihexadec-9-enoyl, n-C16:1) -> 1-Acyl-sn-glycero-3-phosphoglycerol (n-C16:1) + H+ + Hexadecenoate (n-C16:1)  (periplasm)

90. Lysophospholipase L1 (2-acylglycerophosphoglycerol, n-C16:1) (periplasm) (LPLIPAL1G161pp)
   1-Acyl-sn-glycero-3-phosphoglycerol (n-C16:1) + H2O -> Glycerophosphoglycerol + H+ + Hexadecenoate (n-C16:1)  (periplasm)
   Genes: WP_084061765.1

91. Phospholipase A2 (phosphatidylglycerol, n-C18:0) (periplasm) (PLIPA2G180pp)
   H2O + Phosphatidylglycerol (dioctadecanoyl, n-C18:0) -> 1-Acyl-sn-glycero-3-phosphoglycerol (n-C18:0) + H+ + Octadecanoate (n-C18:0)  (periplasm)

92. Lysophospholipase L1 (2-acylglycerophosphoglycerol, n-C18:0) (periplasm) (LPLIPAL1G180pp)
   1-Acyl-sn-glycero-3-phosphoglycerol (n-C18:0) + H2O -> Glycerophosphoglycerol + H+ + Octadecanoate (n-C18:0)  (periplasm)
   Genes: WP_084061765.1

93. Phospholipase A2 (phosphatidylglycerol, n-C18:1) (periplasm) (PLIPA2G181pp)
   H2O + Phosphatidylglycerol (dioctadec-11-enoyl, n-C18:1) -> 1-Acyl-sn-glycero-3-phosphoglycerol (n-C18:1) + H+ + Octadecenoate (n-C18:1)  (periplasm)

94. Lysophospholipase L1 (2-acylglycerophosphoglycerol, n-C18:1) (periplasm) (LPLIPAL1G181pp)
   1-Acyl-sn-glycero-3-phosphoglycerol (n-C18:1) + H2O -> Glycerophosphoglycerol + H+ + Octadecenoate (n-C18:1)  (periplasm)
   Genes: WP_084061765.1

95. Sulfite reductase (SO3R)
   5 H+ + 3 NADH + Sulfite -> 3 H2O + Hydrogen sulfide + 3 NAD+  (cytosol)

Genes: WP_084060090.1, WP_084061305.1, WP_084061350.1, WP_084059951.1, WP_084059319.1, WP_084062917.1, WP_084060349.1, WP_084061652.1, WP_084060541.1, WP_084061765.1, WP_084059320.1, WP_084062825.1